D-alanine biosynthesis in Pseudoalteromonas denitrificans DSM 6059

Class: Amino-acid biosynthesis. Proteins placed by automatic annotation (unreviewed entries).

Sub-pathway: D-alanine from L-alanine
Step 1 of 1: alanine racemase (EC 5.1.1.1). Genes: SAMN02745724_03413 (A0A1I1PEF8)
  L-alanine = D-alanine [RHEA:20249]
